Cellular respiration > oxidative phosphorylation > NADH dehydrogenase complex > module N (electron input)
Oryza alta, MapMan bin assignment (PLAZA 5.0)

Identifier: 2.4.1.1
Parent bin: Cellular respiration > oxidative phosphorylation > NADH dehydrogenase complex
Child terms with annotated genes: Cellular respiration > oxidative phosphorylation > NADH dehydrogenase complex > module N (electron input) > component NQO1 (2); Cellular respiration > oxidative phosphorylation > NADH dehydrogenase complex > module N (electron input) > component NQO2 (2); Cellular respiration > oxidative phosphorylation > NADH dehydrogenase complex > module N (electron input) > component NQO3 (3)

Cellular respiration > oxidative phosphorylation > NADH dehydrogenase complex > module N (electron input) > component NQO1 (2):
GWHGAZTO045338, GWHGAZTO092830

Cellular respiration > oxidative phosphorylation > NADH dehydrogenase complex > module N (electron input) > component NQO2 (2):
- GWHGAZTO035643
- GWHGAZTO084577

Cellular respiration > oxidative phosphorylation > NADH dehydrogenase complex > module N (electron input) > component NQO3 (3):
- GWHGAZTO026340
- GWHGAZTO076290
- GWHGAZTO076257
